L-Threonine Degradation to Methylglyoxal (SMP0489121)

Organism: Providencia alcalifaciens DSM 30120
Category: Metabolite Pathway / Metabolic
Propagated by homology from SMP0002118

Summary
L-threonine is degrade into methylglyoxal (pyruvaldehyde) by first reacting with a NDA dependent threonine dehydrogenase resulting in the release of a hydrogen ion, an NADH and a 2-amino-3-oxobutanoate. The latter compound reacts spontaneously with a hydrogen ion resulting in the release of a carbon dioxide and a aminoacetone. The aminoacetone in turn reacts with an oxygen and a water molecule through an aminoacetone oxidase resulting in the release of a hydrogen peroxide, ammonium and a methylglyoxal which can then be incorporated in the methylglyoxal degradation pathways.

Reactions among these elements
1. L-2-Amino-3-oxobutanoic acid + Hydrogen Ion => Carbon dioxide + Aminoacetone

Proteins
3-octaprenyl-4-hydroxybenzoate carboxy-lyase

Genes in the diagram
PROVALCAL_00350, ubiD

Compounds and other labels in the diagram
3-octaprenyl-4-hydroxybenzoate carboxy-lyase; Aminoacetone; Ammonium; Carbon dioxide; Copper; Hydrogen Ion; Hydrogen peroxide; L-2-Amino-3-oxobutanoic acid; L-Threonine; NAD; NADH; NAD  H+; Oxygen; Protein; Pyruvaldehyde; Topaquinone; Water; Zinc (II) ion